# Carubv10027108m.g targets (part 1 of 2)

Organism: Capsella rubella
Source: PlantRegMap
Method: promoter motif matches that lie in conserved elements or pass the FunTFBS conservation filter

Targets with a functional binding site (FunTFBS) (424):
Carubv10025975m.g, Carubv10028423m.g, Carubv10027930m.g, Carubv10028359m.g, Carubv10013044m.g, Carubv10014683m.g, Carubv10003674m.g, Carubv10018417m.g, Carubv10000823m.g, Carubv10016663m.g, Carubv10023433m.g, Carubv10013745m.g, Carubv10000170m.g, Carubv10010647m.g, Carubv10005809m.g, Carubv10018531m.g, Carubv10018159m.g, Carubv10005862m.g, Carubv10027720m.g, Carubv10017118m.g, Carubv10022243m.g, Carubv10001973m.g, Carubv10000248m.g, Carubv10026939m.g, Carubv10000230m.g,
Carubv10009962m.g, Carubv10001809m.g, Carubv10005959m.g, Carubv10025942m.g, Carubv10019213m.g, Carubv10007072m.g, Carubv10009058m.g, Carubv10010595m.g, Carubv10026249m.g, Carubv10018786m.g, Carubv10000237m.g, Carubv10020733m.g, Carubv10020518m.g, Carubv10019135m.g, Carubv10000479m.g, Carubv10001024m.g, Carubv10013377m.g, Carubv10025183m.g, Carubv10025478m.g, Carubv10028180m.g, Carubv10014325m.g, Carubv10017450m.g, Carubv10008088m.g, Carubv10019094m.g, Carubv10003879m.g,
Carubv10025790m.g, Carubv10012722m.g, Carubv10017033m.g, Carubv10002828m.g, Carubv10003629m.g, Carubv10025981m.g, Carubv10028256m.g, Carubv10000689m.g, Carubv10000957m.g, Carubv10007150m.g, Carubv10027640m.g, Carubv10017003m.g, Carubv10022410m.g, Carubv10020588m.g, Carubv10018334m.g, Carubv10010058m.g, Carubv10016376m.g, Carubv10015463m.g, Carubv10015627m.g, Carubv10014840m.g, Carubv10023524m.g, Carubv10011223m.g, Carubv10018295m.g, Carubv10007280m.g, Carubv10006185m.g,
Carubv10002387m.g, Carubv10011313m.g, Carubv10018278m.g, Carubv10024783m.g, Carubv10028063m.g, Carubv10010610m.g, Carubv10012627m.g, Carubv10025753m.g, Carubv10008748m.g, Carubv10022317m.g, Carubv10005250m.g, Carubv10001394m.g, Carubv10021569m.g, Carubv10004238m.g, Carubv10028321m.g, Carubv10022666m.g, Carubv10025047m.g, Carubv10026264m.g, Carubv10010351m.g, Carubv10026763m.g, Carubv10015848m.g, Carubv10004275m.g, Carubv10012759m.g, Carubv10015891m.g, Carubv10001762m.g,
Carubv10012498m.g, Carubv10025217m.g, Carubv10027752m.g, Carubv10006962m.g, Carubv10021648m.g, Carubv10018527m.g, Carubv10015752m.g, Carubv10007177m.g, Carubv10019137m.g, Carubv10012280m.g, Carubv10003804m.g, Carubv10022827m.g, Carubv10015828m.g, Carubv10015237m.g, Carubv10021495m.g, Carubv10023220m.g, Carubv10003419m.g, Carubv10015839m.g, Carubv10019253m.g, Carubv10017645m.g, Carubv10015444m.g, Carubv10014812m.g, Carubv10006206m.g, Carubv10023355m.g, Carubv10019758m.g,
Carubv10013173m.g, Carubv10024455m.g, Carubv10023022m.g, Carubv10005371m.g, Carubv10008453m.g, Carubv10009357m.g, Carubv10015574m.g, Carubv10006037m.g, Carubv10023474m.g, Carubv10005111m.g, Carubv10015991m.g, Carubv10018930m.g, Carubv10003279m.g, Carubv10013845m.g, Carubv10005759m.g, Carubv10011762m.g, Carubv10019795m.g, Carubv10027179m.g, Carubv10007486m.g, Carubv10018618m.g, Carubv10019371m.g, Carubv10010920m.g, Carubv10015212m.g, Carubv10005238m.g, Carubv10016474m.g,
Carubv10002774m.g, Carubv10002533m.g, Carubv10014847m.g, Carubv10019902m.g, Carubv10023391m.g, Carubv10009063m.g, Carubv10009723m.g, Carubv10003162m.g, Carubv10000332m.g, Carubv10002465m.g, Carubv10008888m.g, Carubv10001278m.g, Carubv10006719m.g, Carubv10021601m.g, Carubv10002643m.g, Carubv10012815m.g, Carubv10005987m.g, Carubv10015475m.g, Carubv10018572m.g, Carubv10001820m.g, Carubv10002620m.g, Carubv10019104m.g, Carubv10004486m.g, Carubv10000826m.g, Carubv10003195m.g,
Carubv10015018m.g, Carubv10017469m.g, Carubv10020269m.g, Carubv10007035m.g, Carubv10018788m.g, Carubv10011226m.g, Carubv10019533m.g, Carubv10007838m.g, Carubv10007148m.g, Carubv10007586m.g, Carubv10019401m.g, Carubv10019265m.g, Carubv10006853m.g, Carubv10014987m.g, Carubv10027047m.g, Carubv10001585m.g, Carubv10004368m.g, Carubv10009551m.g, Carubv10021266m.g, Carubv10000748m.g, Carubv10028215m.g, Carubv10009444m.g, Carubv10014177m.g, Carubv10010265m.g, Carubv10005241m.g,
Carubv10012836m.g, Carubv10011124m.g, Carubv10013711m.g, Carubv10006275m.g, Carubv10024094m.g, Carubv10021768m.g, Carubv10013230m.g, Carubv10007809m.g, Carubv10016322m.g, Carubv10025696m.g, Carubv10024890m.g, Carubv10020409m.g, Carubv10020655m.g, Carubv10014927m.g, Carubv10012725m.g, Carubv10004937m.g, Carubv10010571m.g, Carubv10023771m.g, Carubv10011114m.g, Carubv10018936m.g, Carubv10009999m.g, Carubv10004686m.g, Carubv10013329m.g, Carubv10018837m.g, Carubv10004990m.g,
Carubv10027659m.g, Carubv10009515m.g, Carubv10001715m.g, Carubv10017861m.g, Carubv10027879m.g, Carubv10013272m.g, Carubv10025599m.g, Carubv10010117m.g, Carubv10028649m.g, Carubv10003486m.g, Carubv10026733m.g, Carubv10021714m.g, Carubv10000086m.g, Carubv10003422m.g, Carubv10011993m.g, Carubv10004675m.g, Carubv10025866m.g, Carubv10013675m.g, Carubv10005883m.g, Carubv10015544m.g, Carubv10014181m.g, Carubv10012800m.g, Carubv10022096m.g, Carubv10022801m.g, Carubv10003383m.g,
Carubv10013294m.g, Carubv10006060m.g, Carubv10023406m.g, Carubv10019323m.g, Carubv10020022m.g, Carubv10018887m.g, Carubv10017727m.g, Carubv10023099m.g, Carubv10018280m.g, Carubv10019440m.g, Carubv10019455m.g, Carubv10028453m.g, Carubv10003529m.g, Carubv10017440m.g, Carubv10002395m.g, Carubv10020756m.g, Carubv10002486m.g, Carubv10015333m.g, Carubv10014356m.g, Carubv10024702m.g, Carubv10012140m.g, Carubv10008303m.g, Carubv10015788m.g, Carubv10024551m.g, Carubv10006575m.g,
Carubv10009826m.g, Carubv10021520m.g, Carubv10022660m.g, Carubv10006448m.g, Carubv10026784m.g, Carubv10018401m.g, Carubv10020728m.g, Carubv10002604m.g, Carubv10016361m.g, Carubv10005526m.g, Carubv10009340m.g, Carubv10001877m.g, Carubv10003498m.g, Carubv10004122m.g, Carubv10000393m.g, Carubv10021491m.g, Carubv10000217m.g, Carubv10004719m.g, Carubv10000175m.g, Carubv10000997m.g, Carubv10001004m.g, Carubv10022001m.g, Carubv10019223m.g, Carubv10011722m.g, Carubv10015088m.g,
Carubv10004163m.g, Carubv10026122m.g, Carubv10007021m.g, Carubv10001655m.g, Carubv10016039m.g, Carubv10019441m.g, Carubv10002020m.g, Carubv10008449m.g, Carubv10011860m.g, Carubv10018986m.g, Carubv10011298m.g, Carubv10027219m.g, Carubv10012166m.g, Carubv10018846m.g, Carubv10025535m.g, Carubv10010522m.g, Carubv10015645m.g, Carubv10028008m.g, Carubv10015450m.g, Carubv10001538m.g, Carubv10014892m.g, Carubv10007713m.g, Carubv10022008m.g, Carubv10005475m.g, Carubv10021099m.g,
Carubv10026604m.g, Carubv10007634m.g, Carubv10011125m.g, Carubv10009928m.g, Carubv10025210m.g, Carubv10009864m.g, Carubv10018843m.g, Carubv10013641m.g, Carubv10025461m.g, Carubv10023965m.g, Carubv10022183m.g, Carubv10021262m.g, Carubv10024711m.g, Carubv10000161m.g, Carubv10014258m.g, Carubv10022613m.g, Carubv10019195m.g, Carubv10025883m.g, Carubv10021692m.g, Carubv10005143m.g, Carubv10012364m.g, Carubv10006449m.g, Carubv10018870m.g, Carubv10002670m.g, Carubv10019038m.g,
Carubv10007793m.g, Carubv10010540m.g, Carubv10011100m.g, Carubv10012545m.g, Carubv10020464m.g, Carubv10012617m.g, Carubv10026711m.g, Carubv10003752m.g, Carubv10022428m.g, Carubv10027916m.g, Carubv10019710m.g, Carubv10026472m.g, Carubv10003117m.g, Carubv10010081m.g, Carubv10003748m.g, Carubv10028272m.g, Carubv10026370m.g, Carubv10015081m.g, Carubv10025303m.g, Carubv10020148m.g, Carubv10024603m.g, Carubv10002260m.g, Carubv10003876m.g, Carubv10018958m.g, Carubv10001831m.g,
Carubv10015559m.g, Carubv10016664m.g, Carubv10021422m.g, Carubv10024839m.g, Carubv10012971m.g, Carubv10010913m.g, Carubv10009290m.g, Carubv10026390m.g, Carubv10003331m.g, Carubv10003169m.g, Carubv10014974m.g, Carubv10008460m.g, Carubv10022767m.g, Carubv10015856m.g, Carubv10025212m.g, Carubv10011873m.g, Carubv10011065m.g, Carubv10001670m.g, Carubv10013218m.g, Carubv10000458m.g, Carubv10018685m.g, Carubv10022946m.g, Carubv10011251m.g, Carubv10016909m.g, Carubv10026124m.g,
Carubv10013183m.g, Carubv10024250m.g, Carubv10011867m.g, Carubv10007329m.g, Carubv10013026m.g, Carubv10016253m.g, Carubv10016661m.g, Carubv10024989m.g, Carubv10003832m.g, Carubv10016049m.g, Carubv10008222m.g, Carubv10003476m.g, Carubv10006078m.g, Carubv10022083m.g, Carubv10012464m.g, Carubv10023133m.g, Carubv10022630m.g, Carubv10011155m.g, Carubv10005420m.g, Carubv10020528m.g, Carubv10024417m.g, Carubv10027216m.g, Carubv10009207m.g, Carubv10021321m.g

Targets with a motif in a conserved element (1369):
Carubv10011360m.g, Carubv10008840m.g, Carubv10016336m.g, Carubv10006207m.g, Carubv10016134m.g, Carubv10017555m.g, Carubv10006702m.g, Carubv10023262m.g, Carubv10007306m.g, Carubv10018310m.g, Carubv10015842m.g, Carubv10019357m.g, Carubv10018224m.g, Carubv10026297m.g, Carubv10023522m.g, Carubv10010059m.g, Carubv10002302m.g, Carubv10016941m.g, Carubv10021956m.g, Carubv10002401m.g, Carubv10022575m.g, Carubv10013182m.g, Carubv10021954m.g, Carubv10026818m.g, Carubv10003979m.g,
Carubv10001231m.g, Carubv10016991m.g, Carubv10006027m.g, Carubv10000978m.g, Carubv10018752m.g, Carubv10025703m.g, Carubv10010125m.g, Carubv10003683m.g, Carubv10022037m.g, Carubv10006739m.g, Carubv10002983m.g, Carubv10026992m.g, Carubv10014023m.g, Carubv10013156m.g, Carubv10025424m.g, Carubv10000345m.g, Carubv10016679m.g, Carubv10014393m.g, Carubv10003835m.g, Carubv10022503m.g, Carubv10016260m.g, Carubv10010850m.g, Carubv10004871m.g, Carubv10001515m.g, Carubv10012387m.g,
Carubv10004146m.g, Carubv10013405m.g, Carubv10015381m.g, Carubv10002846m.g, Carubv10020892m.g, Carubv10016096m.g, Carubv10015971m.g, Carubv10017109m.g, Carubv10008200m.g, Carubv10003178m.g, Carubv10021664m.g, Carubv10020674m.g, Carubv10000720m.g, Carubv10028385m.g, Carubv10024811m.g, Carubv10011058m.g, Carubv10003404m.g, Carubv10000599m.g, Carubv10024243m.g, Carubv10025452m.g, Carubv10018754m.g, Carubv10007569m.g, Carubv10025273m.g, Carubv10028054m.g, Carubv10018794m.g,
Carubv10027633m.g, Carubv10022330m.g, Carubv10003807m.g, Carubv10002621m.g, Carubv10003204m.g, Carubv10016013m.g, Carubv10018827m.g, Carubv10010378m.g, Carubv10004322m.g, Carubv10024141m.g, Carubv10003214m.g, Carubv10005325m.g, Carubv10010523m.g, Carubv10013774m.g, Carubv10015854m.g, Carubv10009998m.g, Carubv10002165m.g, Carubv10014772m.g, Carubv10012448m.g, Carubv10013163m.g, Carubv10028282m.g, Carubv10020830m.g, Carubv10021238m.g, Carubv10026566m.g, Carubv10001052m.g,
Carubv10006858m.g, Carubv10013082m.g, Carubv10024393m.g, Carubv10009736m.g, Carubv10001530m.g, Carubv10002415m.g, Carubv10012165m.g, Carubv10027573m.g, Carubv10012660m.g, Carubv10004931m.g, Carubv10018200m.g, Carubv10022168m.g, Carubv10019636m.g, Carubv10027995m.g, Carubv10016700m.g, Carubv10010178m.g, Carubv10022292m.g, Carubv10028227m.g, Carubv10002217m.g, Carubv10021849m.g, Carubv10016818m.g, Carubv10015534m.g, Carubv10000206m.g, Carubv10010207m.g, Carubv10019364m.g,
Carubv10011098m.g, Carubv10002469m.g, Carubv10014015m.g, Carubv10021823m.g, Carubv10005087m.g, Carubv10003172m.g, Carubv10006023m.g, Carubv10011657m.g, Carubv10016022m.g, Carubv10013897m.g, Carubv10011816m.g, Carubv10027964m.g, Carubv10004112m.g, Carubv10019083m.g, Carubv10010915m.g, Carubv10001836m.g, Carubv10004691m.g, Carubv10026270m.g, Carubv10012598m.g, Carubv10008677m.g, Carubv10027688m.g, Carubv10009895m.g, Carubv10006475m.g, Carubv10018473m.g, Carubv10003875m.g,
Carubv10028458m.g, Carubv10000684m.g, Carubv10005453m.g, Carubv10002863m.g, Carubv10013674m.g, Carubv10001819m.g, Carubv10011959m.g, Carubv10023336m.g, Carubv10012008m.g, Carubv10027290m.g, Carubv10008201m.g, Carubv10025171m.g, Carubv10011468m.g, Carubv10022420m.g, Carubv10023796m.g, Carubv10022545m.g, Carubv10008924m.g, Carubv10012143m.g, Carubv10001488m.g, Carubv10006836m.g, Carubv10017620m.g, Carubv10007505m.g, Carubv10020656m.g, Carubv10017228m.g, Carubv10001124m.g,
Carubv10019228m.g, Carubv10013625m.g, Carubv10024240m.g, Carubv10024379m.g, Carubv10013210m.g, Carubv10020093m.g, Carubv10025581m.g, Carubv10023982m.g, Carubv10016731m.g, Carubv10015922m.g, Carubv10001014m.g, Carubv10002053m.g, Carubv10019080m.g, Carubv10020730m.g, Carubv10003497m.g, Carubv10019047m.g, Carubv10014932m.g, Carubv10021981m.g, Carubv10007880m.g, Carubv10007496m.g, Carubv10000923m.g, Carubv10013599m.g, Carubv10003376m.g, Carubv10004468m.g, Carubv10007773m.g,
Carubv10016286m.g, Carubv10020138m.g, Carubv10011961m.g, Carubv10007691m.g, Carubv10004830m.g, Carubv10024696m.g, Carubv10027896m.g, Carubv10013102m.g, Carubv10021069m.g, Carubv10007468m.g, Carubv10018234m.g, Carubv10000376m.g, Carubv10005063m.g, Carubv10023856m.g, Carubv10006714m.g, Carubv10014658m.g, Carubv10002136m.g, Carubv10000876m.g, Carubv10005293m.g, Carubv10009885m.g, Carubv10006862m.g, Carubv10010948m.g, Carubv10027923m.g, Carubv10021410m.g, Carubv10010366m.g,
Carubv10026036m.g, Carubv10010213m.g, Carubv10005810m.g, Carubv10012470m.g, Carubv10011129m.g, Carubv10006600m.g, Carubv10004502m.g, Carubv10015693m.g, Carubv10006348m.g, Carubv10019578m.g, Carubv10003695m.g, Carubv10007663m.g, Carubv10004007m.g, Carubv10017306m.g, Carubv10026947m.g, Carubv10002905m.g, Carubv10014900m.g, Carubv10024915m.g, Carubv10009740m.g, Carubv10022398m.g, Carubv10000582m.g, Carubv10026160m.g, Carubv10000057m.g, Carubv10005638m.g, Carubv10001437m.g,
Carubv10018972m.g, Carubv10013231m.g, Carubv10027279m.g, Carubv10019690m.g, Carubv10026683m.g, Carubv10003522m.g, Carubv10000143m.g, Carubv10012327m.g, Carubv10007365m.g, Carubv10023453m.g, Carubv10025530m.g, Carubv10016536m.g, Carubv10012910m.g, Carubv10022422m.g, Carubv10002729m.g, Carubv10008617m.g, Carubv10000388m.g, Carubv10001086m.g, Carubv10026105m.g, Carubv10001654m.g, Carubv10002142m.g, Carubv10011256m.g, Carubv10017960m.g, Carubv10003429m.g, Carubv10021932m.g,
Carubv10004034m.g, Carubv10002579m.g, Carubv10004433m.g, Carubv10012765m.g, Carubv10009057m.g, Carubv10019654m.g, Carubv10016228m.g, Carubv10007973m.g, Carubv10000120m.g, Carubv10013732m.g, Carubv10001336m.g, Carubv10015331m.g, Carubv10001448m.g, Carubv10009799m.g, Carubv10003173m.g, Carubv10000560m.g, Carubv10027657m.g, Carubv10013856m.g, Carubv10007398m.g, Carubv10009142m.g, Carubv10014123m.g, Carubv10005552m.g, Carubv10016706m.g, Carubv10021515m.g, Carubv10009567m.g,
Carubv10009327m.g, Carubv10027353m.g, Carubv10003963m.g, Carubv10016444m.g, Carubv10007492m.g, Carubv10018052m.g, Carubv10001382m.g, Carubv10014951m.g, Carubv10015128m.g, Carubv10003217m.g, Carubv10019991m.g, Carubv10003475m.g, Carubv10001098m.g, Carubv10003943m.g, Carubv10007296m.g, Carubv10022574m.g, Carubv10022552m.g, Carubv10004388m.g, Carubv10006593m.g, Carubv10024707m.g, Carubv10026543m.g, Carubv10024820m.g, Carubv10020964m.g, Carubv10018575m.g, Carubv10016832m.g,
Carubv10012622m.g, Carubv10011796m.g, Carubv10012218m.g, Carubv10010811m.g, Carubv10004150m.g, Carubv10000088m.g, Carubv10011566m.g, Carubv10015033m.g, Carubv10010893m.g, Carubv10006658m.g, Carubv10012343m.g, Carubv10002462m.g, Carubv10009780m.g, Carubv10009666m.g, Carubv10017902m.g, Carubv10006213m.g, Carubv10012159m.g, Carubv10018110m.g, Carubv10022184m.g, Carubv10025494m.g, Carubv10002570m.g, Carubv10014981m.g, Carubv10020755m.g, Carubv10012349m.g, Carubv10007269m.g,
Carubv10027583m.g, Carubv10020490m.g, Carubv10023422m.g, Carubv10019928m.g, Carubv10025278m.g, Carubv10000649m.g, Carubv10021437m.g, Carubv10025130m.g, Carubv10020012m.g, Carubv10011586m.g, Carubv10022180m.g, Carubv10026030m.g, Carubv10012492m.g, Carubv10005724m.g, Carubv10015646m.g, Carubv10012389m.g, Carubv10008265m.g, Carubv10016239m.g, Carubv10015606m.g, Carubv10006197m.g, Carubv10012358m.g, Carubv10010380m.g, Carubv10020445m.g, Carubv10024060m.g, Carubv10000242m.g,
Carubv10015336m.g, Carubv10011874m.g, Carubv10024760m.g, Carubv10007121m.g, Carubv10027943m.g, Carubv10014025m.g, Carubv10003397m.g, Carubv10016975m.g, Carubv10000879m.g, Carubv10008970m.g, Carubv10003673m.g, Carubv10008869m.g, Carubv10012042m.g, Carubv10006351m.g, Carubv10016091m.g, Carubv10012119m.g, Carubv10000310m.g, Carubv10013465m.g, Carubv10001591m.g, Carubv10022498m.g, Carubv10009372m.g, Carubv10014970m.g, Carubv10008574m.g, Carubv10007322m.g, Carubv10015721m.g,
Carubv10011538m.g, Carubv10000569m.g, Carubv10011270m.g, Carubv10019794m.g, Carubv10027161m.g, Carubv10002852m.g, Carubv10021802m.g, Carubv10019936m.g, Carubv10018821m.g, Carubv10025932m.g, Carubv10012057m.g, Carubv10015224m.g, Carubv10006710m.g, Carubv10015199m.g, Carubv10002985m.g, Carubv10002075m.g, Carubv10017433m.g, Carubv10024689m.g, Carubv10003395m.g, Carubv10014820m.g, Carubv10019171m.g, Carubv10012587m.g, Carubv10010339m.g, Carubv10003787m.g, Carubv10011423m.g,
Carubv10004553m.g, Carubv10003148m.g, Carubv10008024m.g, Carubv10014943m.g, Carubv10001772m.g, Carubv10010364m.g, Carubv10012982m.g, Carubv10003128m.g, Carubv10001469m.g, Carubv10010950m.g, Carubv10017554m.g, Carubv10026372m.g, Carubv10025050m.g, Carubv10006588m.g, Carubv10015352m.g, Carubv10020483m.g, Carubv10004481m.g, Carubv10001638m.g, Carubv10018579m.g, Carubv10026261m.g, Carubv10024211m.g, Carubv10007354m.g, Carubv10003654m.g, Carubv10008806m.g, Carubv10007631m.g,
Carubv10026100m.g, Carubv10013404m.g, Carubv10015320m.g, Carubv10006905m.g, Carubv10014007m.g, Carubv10015745m.g, Carubv10004100m.g, Carubv10017947m.g, Carubv10020702m.g, Carubv10012111m.g, Carubv10012006m.g, Carubv10021633m.g, Carubv10017471m.g, Carubv10000884m.g, Carubv10012315m.g, Carubv10002889m.g, Carubv10015571m.g, Carubv10022381m.g, Carubv10023260m.g, Carubv10014233m.g, Carubv10000687m.g, Carubv10009432m.g, Carubv10007410m.g, Carubv10028379m.g, Carubv10012246m.g
